Lipoprotein biosynthesis (diacylglyceryl transfer) in Porphyromonas levii

Class: Protein modification. Proteins placed by automatic annotation (unreviewed entries).

Member: phosphatidylglycerol--prolipoprotein diacylglyceryl transferase (EC 2.5.1.145). Genes: lgt (E4P47_01685, A0A4Y8WRQ9)
  L-cysteinyl-[prolipoprotein] + a 1,2-diacyl-sn-glycero-3-phospho-(1'-sn-glycerol) = an S-1,2-diacyl-sn-glyceryl-L-cysteinyl-[prolipoprotein] + sn-glycerol 1-phosphate + H(+) [RHEA:56712]
